Breast cancer - Hyaena hyaena (striped hyena)
KEGG pathway hhv05224
Organism: Hyaena hyaena (striped hyena) (Eukaryotes > Animals > Mammals > Carnivora)
Genes are placed on KEGG's reference pathway by orthology. The organism may not use every step.
Class: Human Diseases > Cancer: specific types

## Interactions and regulation (reference wiring, genes placed by orthology)
- Key: -> activation, -| inhibition, => induced expression, =| repressed expression, --- binding, -+- dissociation, ..> indirect effect, -/- lost interaction, ... state change.
- Estradiol-17beta --- the complex of NCOA1/NCOA3 + FOS/JUN/SP1 + ESR2/120222308 [ESR1]/120237592 [ESR1]
- ESR2/120222308 [ESR1]/120237592 [ESR1] => CCND1; MYC
- Estradiol-17beta --- ESR2/120222308 [ESR1]/120237592 [ESR1]
- Progesterone --- PGR
- Estradiol-17beta --- the complex of NCOA1/NCOA3 + ESR2/120222308 [ESR1]/120237592 [ESR1]
- Progesterone --- the complex of PGR + NCOA1/NCOA3
- FGF1 group (FGF1, FGF2, FGF5, FGF16, FGF10, FGF4, FGF3, FGF18, FGF7, FGF17, FGF22, FGF8, FGF9, FGF6, FGF20, FGF19, FGF21, FGF23) -> FGFR1
- FGFR1 -> SHC1 group (SHC1, SHC2, SHC3, SHC4); PIK3CB group (PIK3CB, PIK3CD, PIK3CA, PIK3R1, PIK3R2, 120247089 [PIK3R1_2_3])
- SHC1 group -> GRB2
- GRB2 -> SOS2/SOS1
- SOS2/SOS1 -> HRAS/KRAS/NRAS
- HRAS/KRAS/NRAS -> ARAF/BRAF/RAF1
- ARAF/BRAF/RAF1 -> MAP2K1/MAP2K2 (phosphorylation)
- MAP2K1/MAP2K2 -> MAPK1/MAPK3 (phosphorylation)
- PIK3CB group -> Phosphatidylinositol-3,4,5-trisphosphate
- Phosphatidylinositol-3,4,5-trisphosphate -> AKT3/AKT2/AKT1
- AKT3/AKT2/AKT1 -> MTOR (indirect effect)
- MTOR -> RPS6KB2/RPS6KB1
- ERBB2 -> SHC1 group; PIK3CB group
- PTEN -| Phosphatidylinositol-3,4,5-trisphosphate (dephosphorylation)
- PGR => WNT1/WNT4; TNFSF11
- IGF1 -> IGF1R
- IGF1R -> SHC1 group; PIK3CB group
- EGF -> EGFR
- EGFR -> SHC1 group; PIK3CB group
- TP53 -/- CDKN1A; GADD45A/GADD45G/GADD45B; BAX; BAK1; DDB2; POLK
- the complex of CDK4/CDK6 + CCND1 phosphorylates RB1
- RB1 -+- E2F1/E2F2/E2F3
- JAG1/JAG2 -> NOTCH1 group (NOTCH1, NOTCH2, NOTCH3, NOTCH4)
- NOTCH1 group => ERBB2; HES1/HES5; HEYL/HEY1/HEY2; FLT4
- HES1/HES5 => CCND1; CDKN1A; MYC; NFKB2; ERBB2
- HEYL/HEY1/HEY2 => CCND1; CDKN1A; MYC; NFKB2; ERBB2
- KIT -> SHC1 group; PIK3CB group
- DLL1/DLL4/DLL3 -> NOTCH1 group
- WNT2 group (WNT2, WNT2B, WNT3A, WNT3, WNT4, WNT5B, WNT5A, WNT6, WNT7B, WNT7A, WNT8A, WNT8B, WNT9A, WNT9B, WNT10B, WNT10A, WNT11, WNT16, WNT1) -> the complex of LRP5/LRP6 + FZD1 group (FZD1, FZD7, FZD2, FZD3, FZD4, FZD8, FZD5, FZD6, FZD9, FZD10)
- FZD1 group -> DVL2/DVL3/DVL1
- DVL2/DVL3/DVL1 -| GSK3B
- GSK3B -| CTNNB1 (phosphorylation)
- GSK3B --- AXIN1/AXIN2
- AXIN1/AXIN2 --- APC/APC2
- CTNNB1 --- CSNK1A1L/CSNK1A1/120222123 [CSNK1A]
- CTNNB1 -> TCF7 group (TCF7, TCF7L1, TCF7L2, LEF1)
- TCF7 group => MYC; CCND1
- 120230551 [FRAT1]/120230549 [FRAT2] --- DVL2/DVL3/DVL1

## Genes
- WNT2 (120224618): protein Wnt-2 [K00182]
- WNT2B (120247131): protein Wnt-2b [K00182]
- WNT3A (120222424): protein Wnt-3a [K00312]
- WNT3 (120244272): proto-oncogene Wnt-3 [K00312]
- WNT4 (120232996): protein Wnt-4 isoform X1 [K00408]
- WNT5B (120234450): protein Wnt-5b [K00444]
- WNT5A (120248968): protein Wnt-5a isoform X1 [K00444]
- WNT6 (120232462): protein Wnt-6 [K00445]
- WNT7B (120235209): protein Wnt-7b isoform X1 [K00572]
- WNT7A (120247152): protein Wnt-7a [K00572]
- WNT8A (120220758): LOW QUALITY PROTEIN: protein Wnt-8a [K00714]
- WNT8B (120243200): protein Wnt-8b [K00714]
- PIK3CB (120220979): phosphatidylinositol 4,5-bisphosphate 3-kinase catalytic subunit beta isoform [K00922; EC 2.7.1.153]
- PIK3CD (120233608): phosphatidylinositol 4,5-bisphosphate 3-kinase catalytic subunit delta isoform isoform X1 [K00922; EC 2.7.1.153]
- PIK3CA (120246696): phosphatidylinositol 4,5-bisphosphate 3-kinase catalytic subunit alpha isoform [K00922; EC 2.7.1.153]
- WNT9A (120222452): protein Wnt-9a [K01064]
- WNT9B (120244261): protein Wnt-9b [K01064]
- PTEN (120235953): phosphatidylinositol 3,4,5-trisphosphate 3-phosphatase and dual-specificity protein phosphatase PTEN [K01110; EC 3.1.3.16, 3.1.3.48, 3.1.3.67]
- WNT10B (120223019): protein Wnt-10b [K01357]
- WNT10A (120232455): protein Wnt-10a [K01357]
- WNT11 (120229583): protein Wnt-11 [K01384]
- WNT16 (120224601): protein Wnt-16 [K01558]
- APC (120236758): adenomatous polyposis coli protein isoform X1 [K02085]
- APC2 (120242387): adenomatous polyposis coli protein 2 isoform X1 [K02085]
- CDK4 (120248012): cyclin-dependent kinase 4 [K02089; EC 2.7.11.22]
- CDK6 (120247482): cyclin-dependent kinase 6 [K02091; EC 2.7.11.22]
- CTNNB1 (120230647): catenin beta-1 [K02105]
- AXIN1 (120225169): axin-1 isoform X1 [K02157]
- BAX (120243716): apoptosis regulator BAX isoform X1 [K02159]
- FZD2 (120222268): frizzled-2 [K02235]
- FZD3 (120220149): frizzled-3 isoform X1 [K02329]
- DVL2 (120231441): segment polarity protein dishevelled homolog DVL-2 isoform X1 [K02353]
- DVL3 (120238099): segment polarity protein dishevelled homolog DVL-3 [K02353]
- DVL1 (120242533): segment polarity protein dishevelled homolog DVL-1 isoform X1 [K02353]
- FZD4 (120246706): frizzled-4 [K02354]
- FZD8 (120225614): frizzled-8 [K02375]
- FZD5 (120237396): frizzled-5 [K02375]
- FZD6 (120232875): frizzled-6 isoform X1 [K02376]
- FZD1 (120243796): frizzled-1 [K02432]
- FZD7 (120248935): frizzled-7 isoform X1 [K02432]
- NOTCH1 (120221947): neurogenic locus notch homolog protein 1 isoform X1 [K02599]
- TCF7 (120238500): transcription factor 7 isoform X1 [K02620]
- PIK3R1 (120219997): phosphatidylinositol 3-kinase regulatory subunit alpha isoform X1 [K02649]
- PIK3R2 (120239233): phosphatidylinositol 3-kinase regulatory subunit beta [K02649]
- 120247089: phosphoinositide-3-kinase regulatory subunit alpha/beta/delta [K02649]
- HRAS (120223392): GTPase HRas isoform X1 [K02833]
- FZD9 (120239316): frizzled-9 [K02842]
- FZD10 (120243450): frizzled-10 [K02842]
- LRP5 (120233899): low-density lipoprotein receptor-related protein 5 [K03068]
- LRP6 (120236875): low-density lipoprotein receptor-related protein 6 [K03068]
- 120230551: proto-oncogene FRAT1-like [K03069]
- GSK3B (120242922): glycogen synthase kinase-3 beta isoform X1 [K03083; EC 2.7.11.26]
- 120230549: GSK-3-binding protein FRAT2-like [K03096]
- SOS2 (120220282): son of sevenless homolog 2 isoform X1 [K03099]
- SOS1 (120244628): son of sevenless homolog 1 isoform X1 [K03099]
- WNT1 (120223020): proto-oncogene Wnt-1 [K03209]
- POLK (120240722): DNA polymerase kappa isoform X1 [K03511; EC 2.7.7.7]
- EGF (120236138): pro-epidermal growth factor isoform X1 [K04357]
- FGF5 (120222265): fibroblast growth factor 5 isoform X1 [K04358]
- FGF16 (120224487): fibroblast growth factor 16 [K04358]
- FGF10 (120233064): fibroblast growth factor 10 [K04358]
- FGF4 (120233875): fibroblast growth factor 4 [K04358]
- FGF3 (120233886): fibroblast growth factor 3 [K04358]
- FGF18 (120234087): fibroblast growth factor 18 [K04358]
- FGF7 (120235046): fibroblast growth factor 7 [K04358]
- FGF17 (120239484): fibroblast growth factor 17 isoform X1 [K04358]
- FGF22 (120242355): fibroblast growth factor 22 isoform X1 [K04358]
- FGF8 (120243219): fibroblast growth factor 8 isoform X1 [K04358]
- FGF9 (120247465): fibroblast growth factor 9 [K04358]
- FGF6 (120247728): fibroblast growth factor 6 [K04358]
- FGF20 (120248082): fibroblast growth factor 20 [K04358]
- EGFR (120238884): epidermal growth factor receptor isoform X1 [K04361; EC 2.7.10.1]
- FGFR1 (120238662): fibroblast growth factor receptor 1 isoform X1 [K04362; EC 2.7.10.1]
- GRB2 (120228194): growth factor receptor-bound protein 2 [K04364]
- BRAF (120232948): serine/threonine-protein kinase B-raf isoform X1 [K04365; EC 2.7.11.1]
- RAF1 (120231327): RAF proto-oncogene serine/threonine-protein kinase isoform X1 [K04366; EC 2.7.11.1]
- MAP2K1 (120221655): dual specificity mitogen-activated protein kinase kinase 1 [K04368; EC 2.7.12.2]
- MAP2K2 (120242086): dual specificity mitogen-activated protein kinase kinase 2 [K04369; EC 2.7.12.2]
- MAPK1 (120238830): mitogen-activated protein kinase 1 isoform X1 [K04371; EC 2.7.11.24]
- MAPK3 (120242212): mitogen-activated protein kinase 3 isoform X1 [K04371; EC 2.7.11.24]
- MYC (120240874): myc proto-oncogene protein [K04377]
- FOS (120231952): proto-oncogene c-Fos [K04379]
- AXIN2 (120234189): axin-2 [K04385]
- GADD45A (120232638): growth arrest and DNA damage-inducible protein GADD45 alpha [K04402]
- GADD45G (120237943): growth arrest and DNA damage-inducible protein GADD45 gamma [K04402]
- GADD45B (120242325): growth arrest and DNA damage-inducible protein GADD45 beta [K04402]
- JUN (120236252): transcription factor AP-1 [K04448]
- TP53 (120231386): cellular tumor antigen p53 isoform X1 [K04451]
- AKT3 (120235277): RAC-gamma serine/threonine-protein kinase [K04456; EC 2.7.11.1]
- AKT2 (120244696): RAC-beta serine/threonine-protein kinase [K04456; EC 2.7.11.1]
- AKT1 (120247774): RAC-alpha serine/threonine-protein kinase [K04456; EC 2.7.11.1]
- NFKB2 (120239622): nuclear factor NF-kappa-B p100 subunit [K04469]
- TCF7L1 (120220478): transcription factor 7-like 1 isoform X1 [K04490]
- TCF7L2 (120235337): transcription factor 7-like 2 isoform X1 [K04491]
- LEF1 (120236146): lymphoid enhancer-binding factor 1 isoform X1 [K04492]
- CCND1 (120233874): G1/S-specific cyclin-D1 [K04503]
- SP1 (120247236): transcription factor Sp1 [K04684]
- RPS6KB2 (120233932): ribosomal protein S6 kinase beta-2 isoform X1 [K04688; EC 2.7.11.1]
- RPS6KB1 (120241926): ribosomal protein S6 kinase beta-1 isoform X1 [K04688; EC 2.7.11.1]
- ERBB2 (120229105): receptor tyrosine-protein kinase erbB-2 isoform X1 [K05083; EC 2.7.10.1]
- IGF1R (120233674): insulin-like growth factor 1 receptor isoform X1 [K05087; EC 2.7.10.1]
- KIT (120222581): mast/stem cell growth factor receptor Kit isoform X1 [K05091; EC 2.7.10.1]
- FLT4 (120225370): vascular endothelial growth factor receptor 3 isoform X1 [K05097; EC 2.7.10.1]
- IGF1 (120245431): insulin-like growth factor I isoform X1 [K05459]
- TNFSF11 (120248657): tumor necrosis factor ligand superfamily member 11 [K05473]
- DLL1 (120226023): delta-like protein 1 [K06051]
- DLL4 (120232190): delta-like protein 4 [K06051]
- DLL3 (120243283): delta-like protein 3 [K06051]
- JAG1 (120226436): protein jagged-1 isoform X1 [K06052]
- HES1 (120230662): transcription factor HES-1 [K06054]
- HES5 (120242585): transcription factor HES-5 [K06055]
- SHC1 (120244661): SHC-transforming protein 1 isoform X1 [K06279]
- RB1 (120220837): retinoblastoma-associated protein [K06618]
- E2F3 (120235248): transcription factor E2F3 isoform X1 [K06620]
- CDKN1A (120233834): cyclin-dependent kinase inhibitor 1 [K06625]
- MTOR (120233604): serine/threonine-protein kinase mTOR [K07203; EC 2.7.11.1]
- KRAS (120223531): GTPase KRas [K07827]
- NRAS (120243068): GTPase NRas [K07828]
- 120222308: estrogen receptor [K08550]
- 120237592: estrogen receptor-like [K08550]
- ESR2 (120238434): estrogen receptor beta isoform X1 [K08551]
- PGR (120223596): progesterone receptor isoform X1 [K08556]
- BRCA2 (120236814): LOW QUALITY PROTEIN: breast cancer type 2 susceptibility protein [K08775]
- ARAF (120219872): serine/threonine-protein kinase A-Raf [K08845; EC 2.7.11.1]
- 120222123: casein kinase I-like [K08957; EC 2.7.11.1]
- CSNK1A1L (120234274): LOW QUALITY PROTEIN: casein kinase I [K08957; EC 2.7.11.1]
- CSNK1A1 (120236616): casein kinase I isoform X1 [K08957; EC 2.7.11.1]
- HEYL (120226398): hairy/enhancer-of-split related with YRPW motif-like protein isoform X1 [K09091]
- HEY1 (120243848): hairy/enhancer-of-split related with YRPW motif protein 1 [K09091]
- HEY2 (120248894): hairy/enhancer-of-split related with YRPW motif protein 2 [K09091]
- NCOA1 (120235812): nuclear receptor coactivator 1 isoform X1 [K09101; EC 2.3.1.48]
- E2F2 (120232903): transcription factor E2F2 [K09389]
- DDB2 (120228475): DNA damage-binding protein 2 isoform X1 [K10140]
- BRCA1 (120226086): breast cancer type 1 susceptibility protein isoform X1 [K10605; EC 2.3.2.27]
- NCOA3 (120243275): nuclear receptor coactivator 3 isoform X1 [K11256; EC 2.3.1.48]
- BAK1 (120238211): bcl-2 homologous antagonist/killer isoform X1 [K14021]
- SHC2 (120242345): SHC-transforming protein 2 isoform X1 [K17447]
- SHC3 (120237954): SHC-transforming protein 3 isoform X1 [K17448]
- SHC4 (120220858): SHC-transforming protein 4 [K17449]
- E2F1 (120242807): transcription factor E2F1 [K17454]
- FGF1 (120234333): fibroblast growth factor 1 isoform X1 [K18496]
- FGF2 (120238033): LOW QUALITY PROTEIN: fibroblast growth factor 2 [K18497]
- NOTCH2 (120247643): neurogenic locus notch homolog protein 2 [K20994]
- NOTCH3 (120239157): neurogenic locus notch homolog protein 3 [K20995]
- NOTCH4 (120221936): neurogenic locus notch homolog protein 4 [K20996]
- JAG2 (120227036): protein jagged-2 isoform X1 [K21635]
- FGF23 (120247734): fibroblast growth factor 23 [K22428]
- FGF21 (120243454): fibroblast growth factor 21 [K22429]
- FGF19 (120233885): fibroblast growth factor 19 [K22603]
